L-phenylalanine degradation in Nocardiopsis aegyptia

Class: Amino-acid degradation. Proteins placed by automatic annotation (unreviewed entries).

Other members. Genes: HNR10_005916 (A0A7Z0EVE3)
